Hypericibacter-adhaerens (paromita98/RECONSTRUCTION-OF-GENOME-SCALE-METABOLIC-MODEL): S-adenosyl-L-methionine cycle II
Organism: Hypericibacter adhaerens
4 reactions and 1 gene.

1. 5-Methyltetrahydropteroyltri-L-glutamate:L-homocysteine S-methyltransferase (rxn03052_c0), EC 2.1.1.14
   Homocysteine + 5-Methyltetrahydropteroyltri-L-glutamate -> L-Methionine + Tetrahydropteroyltri-L-glutamate  (cytosol)

2. ATP:L-methionine S-adenosyltransferase (rxn00126_c0), EC 2.5.1.6, 2.4.2.13
   H2O + ATP + L-Methionine -> PPi + Phosphate + H+ + S-Adenosyl-L-methionine  (cytosol)
   Genes: NZ_CP042582_1_5832907_5834070

3. 5-methyltetrahydropteroyltri-L-glutamate:L-selenohomocysteine Se-methyltransferase (rxn16206_c0), EC 2.1.1.14
   5-Methyltetrahydropteroyltri-L-glutamate + Selenohomocysteine <-> Tetrahydropteroyltri-L-glutamate + Selenomethionine  (cytosol)

4. ATP:L-selenomethione S-adenosyltransferase (rxn03264_c0), EC 2.5.1.6, 2.4.2.13
   H2O + ATP + Selenomethionine -> PPi + Phosphate + H+ + Se-Adenosylselenomethionine  (cytosol)
   Genes: NZ_CP042582_1_5832907_5834070